MapMan bin: RNA processing > organelle machinery > RNA modification > A-to-I RNA editing > chloroplast-tRNA adenosine deaminase
Species: Durio zibethinus
Database: MapMan bin assignment (PLAZA 5.0)
Identifier: 16.11.3.4.1
Parent bin: RNA processing > organelle machinery > RNA modification > A-to-I RNA editing

Genes assigned to this bin (1):
- Duzib251G0619
